Amino acid metabolism > amino acid racemization > PLP-dependent serine racemase
Solanum tuberosum, MapMan bin assignment (PLAZA 5.0)

Identifier: 4.3.1
Parent bin: Amino acid metabolism > amino acid racemization

Genes assigned to this bin (2):
- LOC102595236 (serine racemase-like)
- LOC102605212 (serine racemase-like)
